MapMan bin: Photosynthesis > photophosphorylation > linear electron flow > ferredoxin-NADP reductase (FNR) activity > FNR membrane-tethering > FNR-interacting protein (TIC62)
Species: Panicum hallii
Database: MapMan bin assignment (PLAZA 5.0)
Identifier: 1.1.5.2.2.2
Parent bin: Photosynthesis > photophosphorylation > linear electron flow > ferredoxin-NADP reductase (FNR) activity > FNR membrane-tethering

Genes assigned to this bin (1):
- Pahal.2G000200
